A KEGG organism pathway
Organism: Cohnella cholangitidis (Prokaryotes > Bacteria > Bacilli > Cohnella)
Genes are placed on KEGG's reference pathway by orthology. The organism may not use every step.
Only part of this genome's gene assignments is listed here.

[Interactions and regulation (reference wiring, genes placed by orthology)]
D-Glucose/D-Glucoside is linked to FPL14_03170 [ptsG] (relation type not given).
FPL14_03170 [ptsG] is linked to D-Glucose 6-phosphate (relation type not given).

[Genes]
ptsP (FPL14_03165): phosphoenolpyruvate-protein phosphotransferase (PTS system enzyme I) [K08483; EC 2.7.3.9]
FPL14_03170: PTS glucose transporter subunit IIA [K20118; EC 2.7.1.199]

The pathway described above: Phosphotransferase system (PTS) - Cohnella cholangitidis
KEGG pathway cchl02060
Class: Environmental Information Processing > Membrane transport
